FAD biosynthesis in Alkalilimnicola ehrlichii MLHE-1

Class: Cofactor biosynthesis. Proteins placed by automatic annotation (unreviewed entries).

Sub-pathway: FAD from FMN
Step 1 of 1: FAD synthase (EC 2.7.7.2); riboflavin kinase (EC 2.7.1.26). Genes: Mlg_0851 (Q0AAD2)
  FMN + ATP + H(+) = FAD + diphosphate [RHEA:17237]
  riboflavin + ATP = FMN + ADP + H(+) [RHEA:14357]
